GPR21
Organism: Homo sapiens

Predicted complexes listed under this subunit:
1. ERMP1, SLC35B4, GPR21 [hu.MAP2]
2. OTUD6A, GPR21 [hu.MAP2, hu.MAP3]
3. OTUD6A, ERMP1, CMIP, SLC35B4, GPR21 [hu.MAP2]